Reactions with no subsystem in Henningerozyma blattae (part 8 of 11)
Subsystem of Tetrapisispora_blattae (Yeast-Species-GEMs, models), a genome-scale metabolic model of Henningerozyma blattae. It holds 1863 reactions and 353 genes.

- phosphatidylcholine (1-18:0, 2-16:1) [endoplasmic reticulum membrane] <=> phosphatidylcholine (1-18:0, 2-16:1) [lipid particle]. phosphatidylcholine (1-18:0, 2-16:1) transport, ER membrane-lipid particle, no gene assigned.
- phosphatidylcholine (1-18:1, 2-16:1) [endoplasmic reticulum membrane] <=> phosphatidylcholine (1-18:1, 2-16:1) [lipid particle]. phosphatidylcholine (1-18:1, 2-16:1) transport, ER membrane-lipid particle, no gene assigned.
- phosphatidylcholine (1-16:0, 2-18:1) [endoplasmic reticulum membrane] <=> phosphatidylcholine (1-16:0, 2-18:1) [lipid particle]. phosphatidylcholine (1-16:0, 2-18:1) transport, ER membrane-lipid particle, no gene assigned.
- phosphatidylcholine (1-16:1, 2-18:1) [endoplasmic reticulum membrane] <=> phosphatidylcholine (1-16:1, 2-18:1) [lipid particle]. phosphatidylcholine (1-16:1, 2-18:1) transport, ER membrane-lipid particle, no gene assigned.
- phosphatidylcholine (1-18:0, 2-18:1) [endoplasmic reticulum membrane] <=> phosphatidylcholine (1-18:0, 2-18:1) [lipid particle]. phosphatidylcholine (1-18:0, 2-18:1) transport, ER membrane-lipid particle, no gene assigned.
- phosphatidylcholine (1-18:1, 2-18:1) [endoplasmic reticulum membrane] <=> phosphatidylcholine (1-18:1, 2-18:1) [lipid particle]. phosphatidylcholine (1-18:1, 2-18:1) transport, ER membrane-lipid particle, no gene assigned.
- 1-acylglycerophosphocholine (16:0) [endoplasmic reticulum membrane] <=> 1-acylglycerophosphocholine (16:0) [lipid particle]. 1-acylglycerophosphocholine (16:0) transport, ER membrane-lipid particle, no gene assigned.
- 1-acylglycerophosphocholine (16:1) [endoplasmic reticulum membrane] <=> 1-acylglycerophosphocholine (16:1) [lipid particle]. 1-acylglycerophosphocholine (16:1) transport, ER membrane-lipid particle, no gene assigned.
- 1-acylglycerophosphocholine (18:0) [endoplasmic reticulum membrane] <=> 1-acylglycerophosphocholine (18:0) [lipid particle]. 1-acylglycerophosphocholine (18:0) transport, ER membrane-lipid particle, no gene assigned.
- 1-acylglycerophosphocholine (18:1) [endoplasmic reticulum membrane] <=> 1-acylglycerophosphocholine (18:1) [lipid particle]. 1-acylglycerophosphocholine (18:1) transport, ER membrane-lipid particle, no gene assigned.
- 1-acylglycerophosphoethanolamine (16:0) [endoplasmic reticulum membrane] <=> 1-acylglycerophosphoethanolamine (16:0) [lipid particle]. 1-acylglycerophosphoethanolamine (16:0) transport, ER membrane-lipid particle, no gene assigned.
- 1-acylglycerophosphoethanolamine (16:1) [endoplasmic reticulum membrane] <=> 1-acylglycerophosphoethanolamine (16:1) [lipid particle]. 1-acylglycerophosphoethanolamine (16:1) transport, ER membrane-lipid particle, no gene assigned.
- 1-acylglycerophosphoethanolamine (18:0) [endoplasmic reticulum membrane] <=> 1-acylglycerophosphoethanolamine (18:0) [lipid particle]. 1-acylglycerophosphoethanolamine (18:0) transport, ER membrane-lipid particle, no gene assigned.
- 1-acylglycerophosphoethanolamine (18:1) [endoplasmic reticulum membrane] <=> 1-acylglycerophosphoethanolamine (18:1) [lipid particle]. 1-acylglycerophosphoethanolamine (18:1) transport, ER membrane-lipid particle, no gene assigned.
- phosphatidate (1-16:0, 2-18:1) [lipid particle] <=> phosphatidate (1-16:0, 2-18:1) [endoplasmic reticulum membrane]. phosphatidate (1-16:0, 2-18:1) transport, lipid particle-ER membrane, no gene assigned.
- phosphatidate (1-16:0, 2-18:1) [endoplasmic reticulum membrane] <=> phosphatidate (1-16:0, 2-18:1) [mitochondrial membrane]. phosphatidate (1-16:0, 2-18:1) transport, ER membrane-mitochondrial membrane, no gene assigned.
- phosphatidate (1-16:0, 2-18:1) [endoplasmic reticulum membrane] <=> phosphatidate (1-16:0, 2-18:1) [Golgi membrane]. phosphatidate (1-16:0, 2-18:1) transport, ER membrane-Golgi membrane, no gene assigned.
- H2O + phosphatidate (1-16:0, 2-18:1) => phosphate + diglyceride (1-16:0, 2-18:1) in the Golgi membrane. PA phosphatase (1-16:0, 2-18:1), Golgi membrane (EC 3.1.3.-, 3.1.3.4), encoded by LPP1.
- phosphatidate (1-16:0, 2-18:1) + ATP <=> ADP + 1,2-diacylglycerol 3-diphosphate (1-16:0, 2-18:1) in the Golgi membrane. PA kinase (1-16:0, 2-18:1), Golgi membrane, no gene assigned.
- H2O + 1,2-diacylglycerol 3-diphosphate (1-16:0, 2-18:1) => phosphate + phosphatidate (1-16:0, 2-18:1) + H+ in the Golgi membrane. DGPP phosphatase (1-16:0, 2-18:1), Golgi membrane (EC 3.1.3.-, 3.1.3.4), encoded by LPP1.
- phosphatidate (1-16:0, 2-18:1) [endoplasmic reticulum membrane] <=> phosphatidate (1-16:0, 2-18:1) [vacuolar membrane]. phosphatidate (1-16:0, 2-18:1) transport, ER membrane-vacuolar membrane, no gene assigned.
- phosphatidate (1-16:0, 2-18:1) + ATP <=> ADP + 1,2-diacylglycerol 3-diphosphate (1-16:0, 2-18:1) in the vacuolar membrane. PA kinase (1-16:0, 2-18:1), vacuolar membrane, no gene assigned.
- phosphatidate (1-16:0, 2-18:1) [cell envelope] <=> phosphatidate (1-16:0, 2-18:1) [endoplasmic reticulum membrane]. phosphatidate (1-16:0, 2-18:1) transport, cell envelope-ER membrane, no gene assigned.
- phosphatidate (1-16:0, 2-18:1) [endoplasmic reticulum membrane] => 0.67494 phosphatidate backbone [endoplasmic reticulum membrane] + 0.256429 C16:0 chain [cytoplasm] + 0.282467 C18:1 chain [cytoplasm]. phosphatidate (1-16:0, 2-18:1) [endoplasmic reticulum membrane] SLIME rxn, no gene assigned. NOTES: pseudo-reaction part of the SLIMEr formalism (PR #112); units in mg/gDWh
- phosphatidate backbone [endoplasmic reticulum membrane] => phosphatidate backbone [cytoplasm]. phosphatidate transport, no gene assigned. NOTES: pseudo-reaction part of the SLIMEr formalism (PR #112); units in mg/gDWh
- phosphatidate (1-16:1, 2-18:1) [lipid particle] <=> phosphatidate (1-16:1, 2-18:1) [endoplasmic reticulum membrane]. phosphatidate (1-16:1, 2-18:1) transport, lipid particle-ER membrane, no gene assigned.
- phosphatidate (1-16:1, 2-18:1) [endoplasmic reticulum membrane] <=> phosphatidate (1-16:1, 2-18:1) [mitochondrial membrane]. phosphatidate (1-16:1, 2-18:1) transport, ER membrane-mitochondrial membrane, no gene assigned.
- phosphatidate (1-16:1, 2-18:1) [endoplasmic reticulum membrane] <=> phosphatidate (1-16:1, 2-18:1) [Golgi membrane]. phosphatidate (1-16:1, 2-18:1) transport, ER membrane-Golgi membrane, no gene assigned.
- H2O + phosphatidate (1-16:1, 2-18:1) => phosphate + diglyceride (1-16:1, 2-18:1) in the Golgi membrane. PA phosphatase (1-16:1, 2-18:1), Golgi membrane (EC 3.1.3.-, 3.1.3.4), encoded by LPP1.
- phosphatidate (1-16:1, 2-18:1) + ATP <=> ADP + 1,2-diacylglycerol 3-diphosphate (1-16:1, 2-18:1) in the Golgi membrane. PA kinase (1-16:1, 2-18:1), Golgi membrane, no gene assigned.
- H2O + 1,2-diacylglycerol 3-diphosphate (1-16:1, 2-18:1) => phosphate + phosphatidate (1-16:1, 2-18:1) + H+ in the Golgi membrane. DGPP phosphatase (1-16:1, 2-18:1), Golgi membrane (EC 3.1.3.-, 3.1.3.4), encoded by LPP1.
- phosphatidate (1-16:1, 2-18:1) [endoplasmic reticulum membrane] <=> phosphatidate (1-16:1, 2-18:1) [vacuolar membrane]. phosphatidate (1-16:1, 2-18:1) transport, ER membrane-vacuolar membrane, no gene assigned.
- phosphatidate (1-16:1, 2-18:1) + ATP <=> ADP + 1,2-diacylglycerol 3-diphosphate (1-16:1, 2-18:1) in the vacuolar membrane. PA kinase (1-16:1, 2-18:1), vacuolar membrane, no gene assigned.
- phosphatidate (1-16:1, 2-18:1) [cell envelope] <=> phosphatidate (1-16:1, 2-18:1) [endoplasmic reticulum membrane]. phosphatidate (1-16:1, 2-18:1) transport, cell envelope-ER membrane, no gene assigned.
- phosphatidate (1-16:1, 2-18:1) [endoplasmic reticulum membrane] => 0.672924 phosphatidate backbone [endoplasmic reticulum membrane] + 0.254413 C16:1 chain [cytoplasm] + 0.282467 C18:1 chain [cytoplasm]. phosphatidate (1-16:1, 2-18:1) [endoplasmic reticulum membrane] SLIME rxn, no gene assigned. NOTES: pseudo-reaction part of the SLIMEr formalism (PR #112); units in mg/gDWh
- phosphatidate (1-18:0, 2-18:1) [lipid particle] <=> phosphatidate (1-18:0, 2-18:1) [endoplasmic reticulum membrane]. phosphatidate (1-18:0, 2-18:1) transport, lipid particle-ER membrane, no gene assigned.
- phosphatidate (1-18:0, 2-18:1) [endoplasmic reticulum membrane] <=> phosphatidate (1-18:0, 2-18:1) [Golgi membrane]. phosphatidate (1-18:0, 2-18:1) transport, ER membrane-Golgi membrane, no gene assigned.
- H2O + phosphatidate (1-18:0, 2-18:1) => phosphate + diglyceride (1-18:0, 2-18:1) in the Golgi membrane. PA phosphatase (1-18:0, 2-18:1), Golgi membrane (EC 3.1.3.-, 3.1.3.4), encoded by LPP1.
- phosphatidate (1-18:0, 2-18:1) + ATP <=> ADP + 1,2-diacylglycerol 3-diphosphate (1-18:0, 2-18:1) in the Golgi membrane. PA kinase (1-18:0, 2-18:1), Golgi membrane, no gene assigned.
- H2O + 1,2-diacylglycerol 3-diphosphate (1-18:0, 2-18:1) => phosphate + phosphatidate (1-18:0, 2-18:1) + H+ in the Golgi membrane. DGPP phosphatase (1-18:0, 2-18:1), Golgi membrane (EC 3.1.3.-, 3.1.3.4), encoded by LPP1.
- phosphatidate (1-18:0, 2-18:1) [endoplasmic reticulum membrane] <=> phosphatidate (1-18:0, 2-18:1) [vacuolar membrane]. phosphatidate (1-18:0, 2-18:1) transport, ER membrane-vacuolar membrane, no gene assigned.
- phosphatidate (1-18:0, 2-18:1) + ATP <=> ADP + 1,2-diacylglycerol 3-diphosphate (1-18:0, 2-18:1) in the vacuolar membrane. PA kinase (1-18:0, 2-18:1), vacuolar membrane, no gene assigned.
- phosphatidate (1-18:0, 2-18:1) [cell envelope] <=> phosphatidate (1-18:0, 2-18:1) [endoplasmic reticulum membrane]. phosphatidate (1-18:0, 2-18:1) transport, cell envelope-ER membrane, no gene assigned.
- phosphatidate (1-18:0, 2-18:1) [endoplasmic reticulum membrane] => 0.702993 phosphatidate backbone [endoplasmic reticulum membrane] + 0.284483 C18:0 chain [cytoplasm] + 0.282467 C18:1 chain [cytoplasm]. phosphatidate (1-18:0, 2-18:1) [endoplasmic reticulum membrane] SLIME rxn, no gene assigned. NOTES: pseudo-reaction part of the SLIMEr formalism (PR #112); units in mg/gDWh
- phosphatidate (1-18:1, 2-18:1) [lipid particle] <=> phosphatidate (1-18:1, 2-18:1) [endoplasmic reticulum membrane]. phosphatidate (1-18:1, 2-18:1) transport, lipid particle-ER membrane, no gene assigned.
- phosphatidate (1-18:1, 2-18:1) [endoplasmic reticulum membrane] <=> phosphatidate (1-18:1, 2-18:1) [Golgi membrane]. phosphatidate (1-18:1, 2-18:1) transport, ER membrane-Golgi membrane, no gene assigned.
- H2O + phosphatidate (1-18:1, 2-18:1) => phosphate + diglyceride (1-18:1, 2-18:1) in the Golgi membrane. PA phosphatase (1-18:1, 2-18:1), Golgi membrane (EC 3.1.3.-, 3.1.3.4), encoded by LPP1.
- phosphatidate (1-18:1, 2-18:1) + ATP <=> ADP + 1,2-diacylglycerol 3-diphosphate (1-18:1, 2-18:1) in the Golgi membrane. PA kinase (1-18:1, 2-18:1), Golgi membrane, no gene assigned.
- H2O + 1,2-diacylglycerol 3-diphosphate (1-18:1, 2-18:1) => phosphate + phosphatidate (1-18:1, 2-18:1) + H+ in the Golgi membrane. DGPP phosphatase (1-18:1, 2-18:1), Golgi membrane (EC 3.1.3.-, 3.1.3.4), encoded by LPP1.
- phosphatidate (1-18:1, 2-18:1) [endoplasmic reticulum membrane] <=> phosphatidate (1-18:1, 2-18:1) [vacuolar membrane]. phosphatidate (1-18:1, 2-18:1) transport, ER membrane-vacuolar membrane, no gene assigned.
- phosphatidate (1-18:1, 2-18:1) + ATP <=> ADP + 1,2-diacylglycerol 3-diphosphate (1-18:1, 2-18:1) in the vacuolar membrane. PA kinase (1-18:1, 2-18:1), vacuolar membrane, no gene assigned.
- phosphatidate (1-18:1, 2-18:1) [cell envelope] <=> phosphatidate (1-18:1, 2-18:1) [endoplasmic reticulum membrane]. phosphatidate (1-18:1, 2-18:1) transport, cell envelope-ER membrane, no gene assigned.
- phosphatidate (1-18:1, 2-18:1) [endoplasmic reticulum membrane] => 0.700978 phosphatidate backbone [endoplasmic reticulum membrane] + 0.564934 C18:1 chain [cytoplasm]. phosphatidate (1-18:1, 2-18:1) [endoplasmic reticulum membrane] SLIME rxn, no gene assigned. NOTES: pseudo-reaction part of the SLIMEr formalism (PR #112); units in mg/gDWh
- phosphatidyl-L-serine (1-16:0, 2-16:1) [endoplasmic reticulum membrane] <=> phosphatidyl-L-serine (1-16:0, 2-16:1) [mitochondrial membrane]. phosphatidyl-L-serine (1-16:0, 2-16:1) transport, ER membrane-mitochondrial membrane, no gene assigned.
- phosphatidyl-L-serine (1-16:1, 2-16:1) [endoplasmic reticulum membrane] <=> phosphatidyl-L-serine (1-16:1, 2-16:1) [mitochondrial membrane]. phosphatidyl-L-serine (1-16:1, 2-16:1) transport, ER membrane-mitochondrial membrane, no gene assigned.
- phosphatidyl-L-serine (1-18:0, 2-16:1) [endoplasmic reticulum membrane] <=> phosphatidyl-L-serine (1-18:0, 2-16:1) [mitochondrial membrane]. phosphatidyl-L-serine (1-18:0, 2-16:1) transport, ER membrane-mitochondrial membrane, no gene assigned.
- phosphatidyl-L-serine (1-18:1, 2-16:1) [endoplasmic reticulum membrane] <=> phosphatidyl-L-serine (1-18:1, 2-16:1) [mitochondrial membrane]. phosphatidyl-L-serine (1-18:1, 2-16:1) transport, ER membrane-mitochondrial membrane, no gene assigned.
- phosphatidyl-L-serine (1-16:0, 2-18:1) [endoplasmic reticulum membrane] <=> phosphatidyl-L-serine (1-16:0, 2-18:1) [mitochondrial membrane]. phosphatidyl-L-serine (1-16:0, 2-18:1) transport, ER membrane-mitochondrial membrane, no gene assigned.
- phosphatidyl-L-serine (1-16:1, 2-18:1) [endoplasmic reticulum membrane] <=> phosphatidyl-L-serine (1-16:1, 2-18:1) [mitochondrial membrane]. phosphatidyl-L-serine (1-16:1, 2-18:1) transport, ER membrane-mitochondrial membrane, no gene assigned.
- phosphatidyl-L-serine (1-18:0, 2-18:1) [endoplasmic reticulum membrane] <=> phosphatidyl-L-serine (1-18:0, 2-18:1) [mitochondrial membrane]. phosphatidyl-L-serine (1-18:0, 2-18:1) transport, ER membrane-mitochondrial membrane, no gene assigned.
- phosphatidyl-L-serine (1-18:1, 2-18:1) [endoplasmic reticulum membrane] <=> phosphatidyl-L-serine (1-18:1, 2-18:1) [mitochondrial membrane]. phosphatidyl-L-serine (1-18:1, 2-18:1) transport, ER membrane-mitochondrial membrane, no gene assigned.
- phosphatidylethanolamine (1-16:0, 2-16:1) [mitochondrial membrane] <=> phosphatidylethanolamine (1-16:0, 2-16:1) [endoplasmic reticulum membrane]. phosphatidylethanolamine (1-16:0, 2-16:1) transport, mitochondrial membrane-ER membrane, no gene assigned.
- phosphatidylethanolamine (1-16:0, 2-16:1) [endoplasmic reticulum membrane] => 0.689954 phosphatidylethanolamine backbone [endoplasmic reticulum membrane] + 0.256429 C16:0 chain [cytoplasm] + 0.254413 C16:1 chain [cytoplasm]. phosphatidylethanolamine (1-16:0, 2-16:1) [endoplasmic reticulum membrane] SLIME rxn, no gene assigned. NOTES: pseudo-reaction part of the SLIMEr formalism (PR #112); units in mg/gDWh
- phosphatidylethanolamine backbone [endoplasmic reticulum membrane] <=> phosphatidylethanolamine backbone [cytoplasm]. phosphatidylethanolamine transport, ER membrane-cytoplasm, no gene assigned. NOTES: pseudo-reaction part of the SLIMEr formalism (PR #112); units in mg/gDWh
- phosphatidylethanolamine (1-16:0, 2-16:1) [endoplasmic reticulum membrane] <=> phosphatidylethanolamine (1-16:0, 2-16:1) [lipid particle]. phosphatidylethanolamine (1-16:0, 2-16:1) transport, ER membrane-lipid particle, no gene assigned.
- phosphatidylethanolamine (1-16:0, 2-16:1) [Golgi membrane] <=> phosphatidylethanolamine (1-16:0, 2-16:1) [endoplasmic reticulum membrane]. phosphatidylethanolamine (1-16:0, 2-16:1) transport, Golgi membrane-ER membrane, encoded by DRS2.
- phosphatidylethanolamine (1-16:0, 2-16:1) [vacuolar membrane] <=> phosphatidylethanolamine (1-16:0, 2-16:1) [endoplasmic reticulum membrane]. phosphatidylethanolamine (1-16:0, 2-16:1) transport, vacuolar membrane-ER membrane, no gene assigned.
- phosphatidylethanolamine (1-16:0, 2-16:1) [endoplasmic reticulum membrane] <=> phosphatidylethanolamine (1-16:0, 2-16:1) [cell envelope]. phosphatidylethanolamine (1-16:0, 2-16:1) transport, ER membrane-cell envelope, encoded by DRS2.
- phosphatidylethanolamine (1-16:1, 2-16:1) [mitochondrial membrane] <=> phosphatidylethanolamine (1-16:1, 2-16:1) [endoplasmic reticulum membrane]. phosphatidylethanolamine (1-16:1, 2-16:1) transport, mitochondrial membrane-ER membrane, no gene assigned.
- phosphatidylethanolamine (1-16:1, 2-16:1) [endoplasmic reticulum membrane] => 0.687939 phosphatidylethanolamine backbone [endoplasmic reticulum membrane] + 0.508826 C16:1 chain [cytoplasm]. phosphatidylethanolamine (1-16:1, 2-16:1) [endoplasmic reticulum membrane] SLIME rxn, no gene assigned. NOTES: pseudo-reaction part of the SLIMEr formalism (PR #112); units in mg/gDWh
- phosphatidylethanolamine (1-16:1, 2-16:1) [endoplasmic reticulum membrane] <=> phosphatidylethanolamine (1-16:1, 2-16:1) [lipid particle]. phosphatidylethanolamine (1-16:1, 2-16:1) transport, ER membrane-lipid particle, no gene assigned.
- phosphatidylethanolamine (1-16:1, 2-16:1) [Golgi membrane] <=> phosphatidylethanolamine (1-16:1, 2-16:1) [endoplasmic reticulum membrane]. phosphatidylethanolamine (1-16:1, 2-16:1) transport, Golgi membrane-ER membrane, encoded by DRS2.
- phosphatidylethanolamine (1-16:1, 2-16:1) [vacuolar membrane] <=> phosphatidylethanolamine (1-16:1, 2-16:1) [endoplasmic reticulum membrane]. phosphatidylethanolamine (1-16:1, 2-16:1) transport, vacuolar membrane-ER membrane, no gene assigned.
- phosphatidylethanolamine (1-16:1, 2-16:1) [endoplasmic reticulum membrane] <=> phosphatidylethanolamine (1-16:1, 2-16:1) [cell envelope]. phosphatidylethanolamine (1-16:1, 2-16:1) transport, ER membrane-cell envelope, encoded by DRS2.
- phosphatidylethanolamine (1-18:0, 2-16:1) [mitochondrial membrane] <=> phosphatidylethanolamine (1-18:0, 2-16:1) [endoplasmic reticulum membrane]. phosphatidylethanolamine (1-18:0, 2-16:1) transport, mitochondrial membrane-ER membrane, no gene assigned.
- phosphatidylethanolamine (1-18:0, 2-16:1) [endoplasmic reticulum membrane] => 0.718008 phosphatidylethanolamine backbone [endoplasmic reticulum membrane] + 0.254413 C16:1 chain [cytoplasm] + 0.284483 C18:0 chain [cytoplasm]. phosphatidylethanolamine (1-18:0, 2-16:1) [endoplasmic reticulum membrane] SLIME rxn, no gene assigned. NOTES: pseudo-reaction part of the SLIMEr formalism (PR #112); units in mg/gDWh
- phosphatidylethanolamine (1-18:0, 2-16:1) [endoplasmic reticulum membrane] <=> phosphatidylethanolamine (1-18:0, 2-16:1) [lipid particle]. phosphatidylethanolamine (1-18:0, 2-16:1) transport, ER membrane-lipid particle, no gene assigned.
- phosphatidylethanolamine (1-18:0, 2-16:1) [Golgi membrane] <=> phosphatidylethanolamine (1-18:0, 2-16:1) [endoplasmic reticulum membrane]. phosphatidylethanolamine (1-18:0, 2-16:1) transport, Golgi membrane-ER membrane, encoded by DRS2.
- phosphatidylethanolamine (1-18:0, 2-16:1) [vacuolar membrane] <=> phosphatidylethanolamine (1-18:0, 2-16:1) [endoplasmic reticulum membrane]. phosphatidylethanolamine (1-18:0, 2-16:1) transport, vacuolar membrane-ER membrane, no gene assigned.
- phosphatidylethanolamine (1-18:0, 2-16:1) [endoplasmic reticulum membrane] <=> phosphatidylethanolamine (1-18:0, 2-16:1) [cell envelope]. phosphatidylethanolamine (1-18:0, 2-16:1) transport, ER membrane-cell envelope, encoded by DRS2.
- phosphatidylethanolamine (1-18:1, 2-16:1) [mitochondrial membrane] <=> phosphatidylethanolamine (1-18:1, 2-16:1) [endoplasmic reticulum membrane]. phosphatidylethanolamine (1-18:1, 2-16:1) transport, mitochondrial membrane-ER membrane, no gene assigned.
- phosphatidylethanolamine (1-18:1, 2-16:1) [endoplasmic reticulum membrane] => 0.715992 phosphatidylethanolamine backbone [endoplasmic reticulum membrane] + 0.254413 C16:1 chain [cytoplasm] + 0.282467 C18:1 chain [cytoplasm]. phosphatidylethanolamine (1-18:1, 2-16:1) [endoplasmic reticulum membrane] SLIME rxn, no gene assigned. NOTES: pseudo-reaction part of the SLIMEr formalism (PR #112); units in mg/gDWh
- phosphatidylethanolamine (1-18:1, 2-16:1) [endoplasmic reticulum membrane] <=> phosphatidylethanolamine (1-18:1, 2-16:1) [lipid particle]. phosphatidylethanolamine (1-18:1, 2-16:1) transport, ER membrane-lipid particle, no gene assigned.
- phosphatidylethanolamine (1-18:1, 2-16:1) [Golgi membrane] <=> phosphatidylethanolamine (1-18:1, 2-16:1) [endoplasmic reticulum membrane]. phosphatidylethanolamine (1-18:1, 2-16:1) transport, Golgi membrane-ER membrane, encoded by DRS2.
- phosphatidylethanolamine (1-18:1, 2-16:1) [vacuolar membrane] <=> phosphatidylethanolamine (1-18:1, 2-16:1) [endoplasmic reticulum membrane]. phosphatidylethanolamine (1-18:1, 2-16:1) transport, vacuolar membrane-ER membrane, no gene assigned.
- phosphatidylethanolamine (1-18:1, 2-16:1) [endoplasmic reticulum membrane] <=> phosphatidylethanolamine (1-18:1, 2-16:1) [cell envelope]. phosphatidylethanolamine (1-18:1, 2-16:1) transport, ER membrane-cell envelope, encoded by DRS2.
- phosphatidylethanolamine (1-16:0, 2-18:1) [mitochondrial membrane] <=> phosphatidylethanolamine (1-16:0, 2-18:1) [endoplasmic reticulum membrane]. phosphatidylethanolamine (1-16:0, 2-18:1) transport, mitochondrial membrane-ER membrane, no gene assigned.
- phosphatidylethanolamine (1-16:0, 2-18:1) [endoplasmic reticulum membrane] => 0.718008 phosphatidylethanolamine backbone [endoplasmic reticulum membrane] + 0.256429 C16:0 chain [cytoplasm] + 0.282467 C18:1 chain [cytoplasm]. phosphatidylethanolamine (1-16:0, 2-18:1) [endoplasmic reticulum membrane] SLIME rxn, no gene assigned. NOTES: pseudo-reaction part of the SLIMEr formalism (PR #112); units in mg/gDWh
- phosphatidylethanolamine (1-16:0, 2-18:1) [endoplasmic reticulum membrane] <=> phosphatidylethanolamine (1-16:0, 2-18:1) [lipid particle]. phosphatidylethanolamine (1-16:0, 2-18:1) transport, ER membrane-lipid particle, no gene assigned.
- phosphatidylethanolamine (1-16:0, 2-18:1) [Golgi membrane] <=> phosphatidylethanolamine (1-16:0, 2-18:1) [endoplasmic reticulum membrane]. phosphatidylethanolamine (1-16:0, 2-18:1) transport, Golgi membrane-ER membrane, encoded by DRS2.
- phosphatidylethanolamine (1-16:0, 2-18:1) [vacuolar membrane] <=> phosphatidylethanolamine (1-16:0, 2-18:1) [endoplasmic reticulum membrane]. phosphatidylethanolamine (1-16:0, 2-18:1) transport, vacuolar membrane-ER membrane, no gene assigned.
- phosphatidylethanolamine (1-16:0, 2-18:1) [endoplasmic reticulum membrane] <=> phosphatidylethanolamine (1-16:0, 2-18:1) [cell envelope]. phosphatidylethanolamine (1-16:0, 2-18:1) transport, ER membrane-cell envelope, encoded by DRS2.
- phosphatidylethanolamine (1-16:1, 2-18:1) [mitochondrial membrane] <=> phosphatidylethanolamine (1-16:1, 2-18:1) [endoplasmic reticulum membrane]. phosphatidylethanolamine (1-16:1, 2-18:1) transport, mitochondrial membrane-ER membrane, no gene assigned.
- phosphatidylethanolamine (1-16:1, 2-18:1) [endoplasmic reticulum membrane] => 0.715992 phosphatidylethanolamine backbone [endoplasmic reticulum membrane] + 0.254413 C16:1 chain [cytoplasm] + 0.282467 C18:1 chain [cytoplasm]. phosphatidylethanolamine (1-16:1, 2-18:1) [endoplasmic reticulum membrane] SLIME rxn, no gene assigned. NOTES: pseudo-reaction part of the SLIMEr formalism (PR #112); units in mg/gDWh
- phosphatidylethanolamine (1-16:1, 2-18:1) [endoplasmic reticulum membrane] <=> phosphatidylethanolamine (1-16:1, 2-18:1) [lipid particle]. phosphatidylethanolamine (1-16:1, 2-18:1) transport, ER membrane-lipid particle, no gene assigned.
- phosphatidylethanolamine (1-16:1, 2-18:1) [Golgi membrane] <=> phosphatidylethanolamine (1-16:1, 2-18:1) [endoplasmic reticulum membrane]. phosphatidylethanolamine (1-16:1, 2-18:1) transport, Golgi membrane-ER membrane, encoded by DRS2.
- phosphatidylethanolamine (1-16:1, 2-18:1) [vacuolar membrane] <=> phosphatidylethanolamine (1-16:1, 2-18:1) [endoplasmic reticulum membrane]. phosphatidylethanolamine (1-16:1, 2-18:1) transport, vacuolar membrane-ER membrane, no gene assigned.
- phosphatidylethanolamine (1-16:1, 2-18:1) [endoplasmic reticulum membrane] <=> phosphatidylethanolamine (1-16:1, 2-18:1) [cell envelope]. phosphatidylethanolamine (1-16:1, 2-18:1) transport, ER membrane-cell envelope, encoded by DRS2.
- phosphatidylethanolamine (1-18:0, 2-18:1) [mitochondrial membrane] <=> phosphatidylethanolamine (1-18:0, 2-18:1) [endoplasmic reticulum membrane]. phosphatidylethanolamine (1-18:0, 2-18:1) transport, mitochondrial membrane-ER membrane, no gene assigned.
- phosphatidylethanolamine (1-18:0, 2-18:1) [endoplasmic reticulum membrane] => 0.746062 phosphatidylethanolamine backbone [endoplasmic reticulum membrane] + 0.284483 C18:0 chain [cytoplasm] + 0.282467 C18:1 chain [cytoplasm]. phosphatidylethanolamine (1-18:0, 2-18:1) [endoplasmic reticulum membrane] SLIME rxn, no gene assigned. NOTES: pseudo-reaction part of the SLIMEr formalism (PR #112); units in mg/gDWh
- phosphatidylethanolamine (1-18:0, 2-18:1) [endoplasmic reticulum membrane] <=> phosphatidylethanolamine (1-18:0, 2-18:1) [lipid particle]. phosphatidylethanolamine (1-18:0, 2-18:1) transport, ER membrane-lipid particle, no gene assigned.
- phosphatidylethanolamine (1-18:0, 2-18:1) [Golgi membrane] <=> phosphatidylethanolamine (1-18:0, 2-18:1) [endoplasmic reticulum membrane]. phosphatidylethanolamine (1-18:0, 2-18:1) transport, Golgi membrane-ER membrane, encoded by DRS2.
- phosphatidylethanolamine (1-18:0, 2-18:1) [vacuolar membrane] <=> phosphatidylethanolamine (1-18:0, 2-18:1) [endoplasmic reticulum membrane]. phosphatidylethanolamine (1-18:0, 2-18:1) transport, vacuolar membrane-ER membrane, no gene assigned.
- phosphatidylethanolamine (1-18:0, 2-18:1) [endoplasmic reticulum membrane] <=> phosphatidylethanolamine (1-18:0, 2-18:1) [cell envelope]. phosphatidylethanolamine (1-18:0, 2-18:1) transport, ER membrane-cell envelope, encoded by DRS2.
- phosphatidylethanolamine (1-18:1, 2-18:1) [mitochondrial membrane] <=> phosphatidylethanolamine (1-18:1, 2-18:1) [endoplasmic reticulum membrane]. phosphatidylethanolamine (1-18:1, 2-18:1) transport, mitochondrial membrane-ER membrane, no gene assigned.
- phosphatidylethanolamine (1-18:1, 2-18:1) [endoplasmic reticulum membrane] => 0.744046 phosphatidylethanolamine backbone [endoplasmic reticulum membrane] + 0.564934 C18:1 chain [cytoplasm]. phosphatidylethanolamine (1-18:1, 2-18:1) [endoplasmic reticulum membrane] SLIME rxn, no gene assigned. NOTES: pseudo-reaction part of the SLIMEr formalism (PR #112); units in mg/gDWh
- phosphatidylethanolamine (1-18:1, 2-18:1) [endoplasmic reticulum membrane] <=> phosphatidylethanolamine (1-18:1, 2-18:1) [lipid particle]. phosphatidylethanolamine (1-18:1, 2-18:1) transport, ER membrane-lipid particle, no gene assigned.
- phosphatidylethanolamine (1-18:1, 2-18:1) [Golgi membrane] <=> phosphatidylethanolamine (1-18:1, 2-18:1) [endoplasmic reticulum membrane]. phosphatidylethanolamine (1-18:1, 2-18:1) transport, Golgi membrane-ER membrane, encoded by DRS2.
- phosphatidylethanolamine (1-18:1, 2-18:1) [vacuolar membrane] <=> phosphatidylethanolamine (1-18:1, 2-18:1) [endoplasmic reticulum membrane]. phosphatidylethanolamine (1-18:1, 2-18:1) transport, vacuolar membrane-ER membrane, no gene assigned.
- phosphatidylethanolamine (1-18:1, 2-18:1) [endoplasmic reticulum membrane] <=> phosphatidylethanolamine (1-18:1, 2-18:1) [cell envelope]. phosphatidylethanolamine (1-18:1, 2-18:1) transport, ER membrane-cell envelope, encoded by DRS2.
- phosphatidyl-L-serine (1-16:0, 2-16:1) [endoplasmic reticulum membrane] <=> phosphatidyl-L-serine (1-16:0, 2-16:1) [Golgi membrane]. phosphatidyl-L-serine (1-16:0, 2-16:1) transport, ER membrane-Golgi membrane, encoded by NEO1 or DNF3.
- phosphatidyl-L-serine (1-16:1, 2-16:1) [endoplasmic reticulum membrane] <=> phosphatidyl-L-serine (1-16:1, 2-16:1) [Golgi membrane]. phosphatidyl-L-serine (1-16:1, 2-16:1) transport, ER membrane-Golgi membrane, encoded by NEO1 or DNF3.
- phosphatidyl-L-serine (1-18:0, 2-16:1) [endoplasmic reticulum membrane] <=> phosphatidyl-L-serine (1-18:0, 2-16:1) [Golgi membrane]. phosphatidyl-L-serine (1-18:0, 2-16:1) transport, ER membrane-Golgi membrane, encoded by NEO1 or DNF3.
- phosphatidyl-L-serine (1-18:1, 2-16:1) [endoplasmic reticulum membrane] <=> phosphatidyl-L-serine (1-18:1, 2-16:1) [Golgi membrane]. phosphatidyl-L-serine (1-18:1, 2-16:1) transport, ER membrane-Golgi membrane, encoded by NEO1 or DNF3.
- phosphatidyl-L-serine (1-16:0, 2-18:1) [endoplasmic reticulum membrane] <=> phosphatidyl-L-serine (1-16:0, 2-18:1) [Golgi membrane]. phosphatidyl-L-serine (1-16:0, 2-18:1) transport, ER membrane-Golgi membrane, encoded by NEO1 or DNF3.
- phosphatidyl-L-serine (1-16:1, 2-18:1) [endoplasmic reticulum membrane] <=> phosphatidyl-L-serine (1-16:1, 2-18:1) [Golgi membrane]. phosphatidyl-L-serine (1-16:1, 2-18:1) transport, ER membrane-Golgi membrane, encoded by NEO1 or DNF3.
- phosphatidyl-L-serine (1-18:0, 2-18:1) [endoplasmic reticulum membrane] <=> phosphatidyl-L-serine (1-18:0, 2-18:1) [Golgi membrane]. phosphatidyl-L-serine (1-18:0, 2-18:1) transport, ER membrane-Golgi membrane, encoded by NEO1 or DNF3.
- phosphatidyl-L-serine (1-18:1, 2-18:1) [endoplasmic reticulum membrane] <=> phosphatidyl-L-serine (1-18:1, 2-18:1) [Golgi membrane]. phosphatidyl-L-serine (1-18:1, 2-18:1) transport, ER membrane-Golgi membrane, encoded by NEO1 or DNF3.
- phosphatidyl-L-serine (1-16:0, 2-16:1) [endoplasmic reticulum membrane] <=> phosphatidyl-L-serine (1-16:0, 2-16:1) [vacuolar membrane]. phosphatidyl-L-serine (1-16:0, 2-16:1) transport, ER membrane-vacuolar membrane, no gene assigned.
- phosphatidyl-L-serine (1-16:1, 2-16:1) [endoplasmic reticulum membrane] <=> phosphatidyl-L-serine (1-16:1, 2-16:1) [vacuolar membrane]. phosphatidyl-L-serine (1-16:1, 2-16:1) transport, ER membrane-vacuolar membrane, no gene assigned.
- phosphatidyl-L-serine (1-18:0, 2-16:1) [endoplasmic reticulum membrane] <=> phosphatidyl-L-serine (1-18:0, 2-16:1) [vacuolar membrane]. phosphatidyl-L-serine (1-18:0, 2-16:1) transport, ER membrane-vacuolar membrane, no gene assigned.
- phosphatidyl-L-serine (1-18:1, 2-16:1) [endoplasmic reticulum membrane] <=> phosphatidyl-L-serine (1-18:1, 2-16:1) [vacuolar membrane]. phosphatidyl-L-serine (1-18:1, 2-16:1) transport, ER membrane-vacuolar membrane, no gene assigned.
- phosphatidyl-L-serine (1-16:0, 2-18:1) [endoplasmic reticulum membrane] <=> phosphatidyl-L-serine (1-16:0, 2-18:1) [vacuolar membrane]. phosphatidyl-L-serine (1-16:0, 2-18:1) transport, ER membrane-vacuolar membrane, no gene assigned.
- phosphatidyl-L-serine (1-16:1, 2-18:1) [endoplasmic reticulum membrane] <=> phosphatidyl-L-serine (1-16:1, 2-18:1) [vacuolar membrane]. phosphatidyl-L-serine (1-16:1, 2-18:1) transport, ER membrane-vacuolar membrane, no gene assigned.
- phosphatidyl-L-serine (1-18:0, 2-18:1) [endoplasmic reticulum membrane] <=> phosphatidyl-L-serine (1-18:0, 2-18:1) [vacuolar membrane]. phosphatidyl-L-serine (1-18:0, 2-18:1) transport, ER membrane-vacuolar membrane, no gene assigned.
- phosphatidyl-L-serine (1-18:1, 2-18:1) [endoplasmic reticulum membrane] <=> phosphatidyl-L-serine (1-18:1, 2-18:1) [vacuolar membrane]. phosphatidyl-L-serine (1-18:1, 2-18:1) transport, ER membrane-vacuolar membrane, no gene assigned.
- phosphatidylcholine (1-16:0, 2-16:1) [endoplasmic reticulum membrane] <=> phosphatidylcholine (1-16:0, 2-16:1) [cell envelope]. phosphatidylcholine (1-16:0, 2-16:1) transport, ER membrane-cell envelope, no gene assigned.
- phosphatidylcholine (1-16:1, 2-16:1) [endoplasmic reticulum membrane] <=> phosphatidylcholine (1-16:1, 2-16:1) [cell envelope]. phosphatidylcholine (1-16:1, 2-16:1) transport, ER membrane-cell envelope, no gene assigned.
- phosphatidylcholine (1-18:0, 2-16:1) [endoplasmic reticulum membrane] <=> phosphatidylcholine (1-18:0, 2-16:1) [cell envelope]. phosphatidylcholine (1-18:0, 2-16:1) transport, ER membrane-cell envelope, no gene assigned.
- phosphatidylcholine (1-18:1, 2-16:1) [endoplasmic reticulum membrane] <=> phosphatidylcholine (1-18:1, 2-16:1) [cell envelope]. phosphatidylcholine (1-18:1, 2-16:1) transport, ER membrane-cell envelope, no gene assigned.
- phosphatidylcholine (1-16:0, 2-18:1) [endoplasmic reticulum membrane] <=> phosphatidylcholine (1-16:0, 2-18:1) [cell envelope]. phosphatidylcholine (1-16:0, 2-18:1) transport, ER membrane-cell envelope, no gene assigned.
- phosphatidylcholine (1-16:1, 2-18:1) [endoplasmic reticulum membrane] <=> phosphatidylcholine (1-16:1, 2-18:1) [cell envelope]. phosphatidylcholine (1-16:1, 2-18:1) transport, ER membrane-cell envelope, no gene assigned.
- phosphatidylcholine (1-18:0, 2-18:1) [endoplasmic reticulum membrane] <=> phosphatidylcholine (1-18:0, 2-18:1) [cell envelope]. phosphatidylcholine (1-18:0, 2-18:1) transport, ER membrane-cell envelope, no gene assigned.
- phosphatidylcholine (1-18:1, 2-18:1) [endoplasmic reticulum membrane] <=> phosphatidylcholine (1-18:1, 2-18:1) [cell envelope]. phosphatidylcholine (1-18:1, 2-18:1) transport, ER membrane-cell envelope, no gene assigned.
- phosphatidyl-L-serine (1-16:0, 2-16:1) [endoplasmic reticulum membrane] <=> phosphatidyl-L-serine (1-16:0, 2-16:1) [cell envelope]. phosphatidyl-L-serine (1-16:0, 2-16:1) transport, ER membrane-cell envelope, encoded by NEO1.
- phosphatidyl-L-serine (1-16:1, 2-16:1) [endoplasmic reticulum membrane] <=> phosphatidyl-L-serine (1-16:1, 2-16:1) [cell envelope]. phosphatidyl-L-serine (1-16:1, 2-16:1) transport, ER membrane-cell envelope, encoded by NEO1.
- phosphatidyl-L-serine (1-18:0, 2-16:1) [endoplasmic reticulum membrane] <=> phosphatidyl-L-serine (1-18:0, 2-16:1) [cell envelope]. phosphatidyl-L-serine (1-18:0, 2-16:1) transport, ER membrane-cell envelope, encoded by NEO1.
- phosphatidyl-L-serine (1-18:1, 2-16:1) [endoplasmic reticulum membrane] <=> phosphatidyl-L-serine (1-18:1, 2-16:1) [cell envelope]. phosphatidyl-L-serine (1-18:1, 2-16:1) transport, ER membrane-cell envelope, encoded by NEO1.
- phosphatidyl-L-serine (1-16:0, 2-18:1) [endoplasmic reticulum membrane] <=> phosphatidyl-L-serine (1-16:0, 2-18:1) [cell envelope]. phosphatidyl-L-serine (1-16:0, 2-18:1) transport, ER membrane-cell envelope, encoded by NEO1.
- phosphatidyl-L-serine (1-16:1, 2-18:1) [endoplasmic reticulum membrane] <=> phosphatidyl-L-serine (1-16:1, 2-18:1) [cell envelope]. phosphatidyl-L-serine (1-16:1, 2-18:1) transport, ER membrane-cell envelope, encoded by NEO1.
- phosphatidyl-L-serine (1-18:0, 2-18:1) [endoplasmic reticulum membrane] <=> phosphatidyl-L-serine (1-18:0, 2-18:1) [cell envelope]. phosphatidyl-L-serine (1-18:0, 2-18:1) transport, ER membrane-cell envelope, encoded by NEO1.
- phosphatidyl-L-serine (1-18:1, 2-18:1) [endoplasmic reticulum membrane] <=> phosphatidyl-L-serine (1-18:1, 2-18:1) [cell envelope]. phosphatidyl-L-serine (1-18:1, 2-18:1) transport, ER membrane-cell envelope, encoded by NEO1.
- lignoceric acid [cell envelope] <=> lignoceric acid [endoplasmic reticulum membrane]. lignoceric acid transport, cell envelope-ER membrane, no gene assigned.
- lignoceric acid [endoplasmic reticulum membrane] <=> lignoceric acid [lipid particle]. lignoceric acid transport, ER membrane-lipid particle, no gene assigned.
- CoA + ATP + lignoceric acid <=> diphosphate + AMP + tetracosanoyl-CoA in the lipid particle. fatty-acid--CoA ligase (lignoceric acid), lipid particle, encoded by FAT1.
- lignoceric acid [endoplasmic reticulum membrane] <=> lignoceric acid [endoplasmic reticulum]. lignoceric acid transport, ER membrane-ER, no gene assigned.
- cerotic acid [cell envelope] <=> cerotic acid [endoplasmic reticulum membrane]. cerotic acid transport, cell envelope-ER membrane, no gene assigned.
- cerotic acid [endoplasmic reticulum membrane] <=> cerotic acid [lipid particle]. cerotic acid transport, ER membrane-lipid particle, no gene assigned.
- CoA + ATP + cerotic acid <=> diphosphate + AMP + hexacosanoyl-CoA in the lipid particle. fatty-acid--CoA ligase (cerotic acid), lipid particle, encoded by FAT1.
- cerotic acid [endoplasmic reticulum membrane] <=> cerotic acid [endoplasmic reticulum]. cerotic acid transport, ER membrane-ER, no gene assigned.
- phosphatidate (1-16:0, 2-16:1) [cell envelope] <=> phosphatidate (1-16:0, 2-16:1) [endoplasmic reticulum membrane]. phosphatidate (1-16:0, 2-16:1) transport, cell envelope-ER membrane, no gene assigned.
- phosphatidate (1-16:0, 2-16:1) [endoplasmic reticulum membrane] <=> phosphatidate (1-16:0, 2-16:1) [mitochondrial membrane]. phosphatidate (1-16:0, 2-16:1) transport, ER membrane-mitochondrial membrane, no gene assigned.
- phosphatidate (1-16:0, 2-16:1) [endoplasmic reticulum membrane] <=> phosphatidate (1-16:0, 2-16:1) [Golgi membrane]. phosphatidate (1-16:0, 2-16:1) transport, ER membrane-Golgi membrane, no gene assigned.